Organism: Eucalyptus grandis
Source: MapMan bin assignment (PLAZA 5.0)

Reader protein (3):
LOC104417634, LOC104438519, LOC104449459

Ribonuclease (3):
- LOC104419290 (uncharacterized LOC104419290)
- LOC104423888 (uncharacterized LOC104423888)
- LOC104435391 (uncharacterized LOC104435391)

Type-1A topoisomerase (2):
- Eucgr.L00648
- LOC104428692 (DNA topoisomerase 3-beta)

Plastidial hybrid helicase (2):
- LOC104427952 (rho-N domain-containing protein 1, chloroplastic)
- LOC104453536 (rho-N domain-containing protein 1, chloroplastic)

MapMan bin: RNA biosynthesis > RNA polymerase II-dependent transcription > transcription termination > R-loop removal
Identifier: 15.3.6.2
Parent bin: RNA biosynthesis > RNA polymerase II-dependent transcription > transcription termination
Child terms with annotated genes: RNA biosynthesis > RNA polymerase II-dependent transcription > transcription termination > R-loop removal > R-loop reader protein (ALBA1/2) (3); RNA biosynthesis > RNA polymerase II-dependent transcription > transcription termination > R-loop removal > ribonuclease (RNH1) (3); RNA biosynthesis > RNA polymerase II-dependent transcription > transcription termination > R-loop removal > type-1A topoisomerase (TOP3b) (2); RNA biosynthesis > RNA polymerase II-dependent transcription > transcription termination > R-loop removal > plastidial DNA:RNA hybrid helicase (RHON1) (2)
